A KEGG organism pathway
Organism: Candidatus Solibacter usitatus (Prokaryotes > Bacteria > Acidobacteriota > Solibacter)
Projected from a reference pathway through KEGG orthologs, so not all of it need apply to this organism.

Reaction sequence 1 (genes listed for only part of it):
Step 1: Sulfur-carrier protein => Adenylyl-[sulfur-carrier protein]. Reaction R07459. No gene is listed for this step.
Step 2: Adenylyl-[sulfur-carrier protein] => Thiocarboxy-[sulfur-carrier protein]. Reaction R07461. No gene is listed for this step.
Step 3: New starting compound: L-Tyrosine => Iminoglycine. Reaction R10246. No gene is listed for this step.
Step 4: 1-Deoxy-D-xylulose 5-phosphate + Iminoglycine + Thiocarboxy-[sulfur-carrier protein] => 2-[(2R,5Z)-2-Carboxy-4-methylthiazol-5(2H)-ylidene]ethyl phosphate. 1-Deoxy-D-xylulose 5-phosphate + Iminoglycine + Thiocarboxy-[sulfur-carrier protein] <=> 2-[(2R,5Z)-2-Carboxy-4-methylthiazol-5(2H)-ylidene]ethyl phosphate + Sulfur-carrier protein + 2 H2O (R10247, EC 2.8.1.10). Catalysed by thiazole synthase: Acid_7731.
Step 5: 2-[(2R,5Z)-2-Carboxy-4-methylthiazol-5(2H)-ylidene]ethyl phosphate => 2-(2-Carboxy-4-methylthiazol-5-yl)ethyl phosphate. Reaction R09977. No gene is listed for this step.
Step 6: New starting compound: Aminoimidazole ribotide => 4-Amino-2-methyl-5-(phosphooxymethyl)pyrimidine. Aminoimidazole ribotide + S-Adenosyl-L-methionine <=> 4-Amino-2-methyl-5-(phosphooxymethyl)pyrimidine + 5'-Deoxyadenosine + L-Methionine + Formate + CO (R03472, EC 4.1.99.17). Catalysed by phosphomethylpyrimidine synthase: Acid_1400.
Step 7: 4-Amino-2-methyl-5-(phosphooxymethyl)pyrimidine => 4-Amino-5-hydroxymethyl-2-methylpyrimidine diphosphate. ATP + 4-Amino-2-methyl-5-(phosphooxymethyl)pyrimidine <=> ADP + 4-Amino-5-hydroxymethyl-2-methylpyrimidine diphosphate (R04509, EC 2.7.4.7). Catalysed by hydroxymethylpyrimidine/phosphomethylpyrimidine kinase: Acid_1226.
Step 8: 4-Amino-5-hydroxymethyl-2-methylpyrimidine diphosphate + 2-(2-Carboxy-4-methylthiazol-5-yl)ethyl phosphate => Thiamin monophosphate. 4-Amino-5-hydroxymethyl-2-methylpyrimidine diphosphate + 2-(2-Carboxy-4-methylthiazol-5-yl)ethyl phosphate <=> Thiamin monophosphate + Diphosphate + CO2 (R10712, EC 2.5.1.3). Catalysed by thiamine-phosphate pyrophosphorylase: Acid_4942, Acid_6375.
Step 9: Thiamin monophosphate => Thiamin diphosphate. ATP + Thiamin monophosphate <=> ADP + Thiamin diphosphate (R00617, EC 2.7.4.16). Catalysed by thiamine-monophosphate kinase: Acid_0821.

Reaction sequence 2 (genes listed for only part of it):
Step 1: 5-(2-Hydroxyethyl)-4-methylthiazole => 4-Methyl-5-(2-phosphooxyethyl)thiazole. Reaction R04448. No gene is listed for this step.
Step 2: New starting compound: 4-Amino-5-hydroxymethyl-2-methylpyrimidine => 4-Amino-2-methyl-5-(phosphooxymethyl)pyrimidine. ATP + 4-Amino-5-hydroxymethyl-2-methylpyrimidine <=> ADP + 4-Amino-2-methyl-5-(phosphooxymethyl)pyrimidine (R03471, EC 2.7.1.49). Catalysed by hydroxymethylpyrimidine/phosphomethylpyrimidine kinase: Acid_1226.
Step 3: 4-Amino-2-methyl-5-(phosphooxymethyl)pyrimidine => 4-Amino-5-hydroxymethyl-2-methylpyrimidine diphosphate. Reaction R04509 (Acid_1226), as in step 7 of reaction sequence 1.
Step 4: 4-Amino-5-hydroxymethyl-2-methylpyrimidine diphosphate + 4-Methyl-5-(2-phosphooxyethyl)thiazole => Thiamin monophosphate. 4-Amino-5-hydroxymethyl-2-methylpyrimidine diphosphate + 4-Methyl-5-(2-phosphooxyethyl)thiazole <=> Diphosphate + Thiamin monophosphate (R03223, EC 2.5.1.3). Catalysed by thiamine-phosphate pyrophosphorylase: Acid_4942, Acid_6375.

Further reactions:
Thiamin monophosphate => Thiamine. Thiamin monophosphate + H2O <=> Thiamine + Orthophosphate (R02135, EC 3.1.3.100). Catalysed by ribosome biogenesis GTPase / thiamine phosphate phosphatase: Acid_3280.
Thiamin diphosphate => Thiamin monophosphate. Thiamin diphosphate + H2O <=> Thiamin monophosphate + Orthophosphate (R00615, EC 3.6.1.-). Catalysed by ribosome biogenesis GTPase / thiamine phosphate phosphatase: Acid_3280.
Thiamin diphosphate => Thiamin triphosphate. Thiamin diphosphate + ADP <=> Thiamin triphosphate + AMP (R11319, EC 2.7.4.3). Catalysed by adenylate kinase: Acid_5097, Acid_6451.
D-Glyceraldehyde 3-phosphate + Pyruvate => 1-Deoxy-D-xylulose 5-phosphate. Pyruvate + D-Glyceraldehyde 3-phosphate <=> 1-Deoxy-D-xylulose 5-phosphate + CO2 (R05636, EC 2.2.1.7). Catalysed by 1-deoxy-D-xylulose-5-phosphate synthase: Acid_1783.
[Enzyme]-cysteine + L-Cysteine => [Enzyme]-S-sulfanylcysteine. [Enzyme]-cysteine + L-Cysteine <=> [Enzyme]-S-sulfanylcysteine + L-Alanine (R07460, EC 2.8.1.7). Catalysed by cysteine desulfurase: Acid_0600, Acid_1215.

This pathway is Thiamine metabolism - Candidatus Solibacter usitatus.
KEGG pathway sus00730
Class: Metabolism > Metabolism of cofactors and vitamins
